Tra2b
Organism: Rattus norvegicus (translated from human by orthology)
Evidence: text mining, prediction, high-throughput screens or automatic expansion of pathway diagrams; not curated as such by hand
Identifier: P62997
Protein name: Transformer-2 protein homolog beta

Text-mined or predicted regulation:
Phosphorylation at Ser264 by Cdk2 [KEA; PMID 17570479]; Gsk3b [KEA; PMID 17570479]; Rps6ka3 [KEA; PMID 17570479]
Phosphorylation at Ser266 by Akt1 [KEA; PMID 17570479]; Cdk1 [KEA; PMID 17570479]; Gsk3b [KEA; PMID 17570479]; A6JJR8 [KEA; PMID 17570479]